# Streptomycin biosynthesis - Flammeovirga pectinis
KEGG pathway fll00521
Organism: Flammeovirga pectinis (Prokaryotes > Bacteria > Bacteroidota > Flammeovirga)
Genes are placed on KEGG's reference pathway by orthology. The organism may not use every step.
Only part of this genome's gene assignments is listed here.
Class: Metabolism > Biosynthesis of other secondary metabolites

Reactions
dTDP-4-oxo-6-deoxy-D-glucose <=> dTDP-4-dehydro-beta-L-rhamnose (R06514, EC 5.1.3.13). Catalysed by dTDP-4-dehydrorhamnose 3,5-epimerase: rfbC (EI427_15510).
D-Glucose 1-phosphate <=> D-Glucose 6-phosphate (R08639, EC 5.4.2.2). Catalysed by phosphoglucomutase: EI427_04495.
D-Glucose => D-Glucose 6-phosphate. ATP + D-Glucose <=> ADP + D-Glucose 6-phosphate (R00299, EC 2.7.1.2). Catalysed by glucokinase: EI427_05995, EI427_19920, EI427_19930.

Modules complete in this genome
dTDP-L-Rha biosynthesis, Glc-1P => dTDP-L-Rha (M00793)
